One subsystem of Minicystis-rosea (paromita98/RECONSTRUCTION-OF-GENOME-SCALE-METABOLIC-MODEL), a genome-scale metabolic model of Minicystis rosea: 5 reactions and 1 gene.

1. Putrescine:oxygen oxidoreductase (deaminating), EC 1.4.3.22
   H2O + O2 + Putrescine => H2O2 + NH3 + 4-Aminobutanal  (cytosol)

2. 1H-Imidazole-4-ethanamine:oxygen oxidoreductase (deaminating) (copper-containing), EC 1.4.3.22
   H2O + O2 + Histamine => H2O2 + NH3 + Imidazole acetaldehyde  (cytosol)

3. Tryptamine:oxygen oxidoreductase(deaminating)(flavin-containing), EC 1.4.3.4, 1.4.3.9
   H2O + O2 + Tryptamine => H2O2 + NH3 + Indoleacetaldehyde  (cytosol)
   Genes: NZ_CP016211_1_7279936_7278818

4. primary-amine oxidase, EC 1.4.3.22
   H2O + O2 + 1,3-Propanediamine => H2O2 + NH3 + 3-Aminopropanal  (cytosol)

5. rxn03639, EC 1.4.3.22
   H2O + O2 + N-Methylputrescine => H2O2 + NH3 + 4-Methylaminobutanal  (cytosol)

Subsystem: N-methyl-Δ1-pyrrolinium cation biosynthesis